A KEGG organism pathway
Organism: Syngnathus scovelli (Gulf pipefish) (Eukaryotes > Animals > Fishes > other Teleostei)
Projected from a reference pathway through KEGG orthologs, so not all of it need apply to this organism.

Reactions:
* 2-trans,6-trans-Farnesal => Farnesoic acid. 2-trans,6-trans-Farnesal + NAD+ + H2O <=> Farnesoic acid + NADH + H+ (R08146, EC 1.2.1.3). Catalysed by aldehyde dehydrogenase (NAD+): 125972235, 125975135, aldh3a2b (125982705), aldh16a1 (125983086).
* Cholesterol => 7-Dehydrocholesterol. Cholesterol + Oxygen + NADH + H+ <=> 7-Dehydrocholesterol + NAD+ + 2 H2O (R11007, EC 1.14.19.21). Catalysed by cholesterol 7-desaturase: zgc:92275 (125979739).
* Cholesterol => 7-Dehydrocholesterol. Cholesterol + Oxygen + NADPH + H+ <=> 7-Dehydrocholesterol + NADP+ + 2 H2O (R11008, EC 1.14.19.21). Catalysed by cholesterol 7-desaturase: zgc:92275.

This pathway is Insect hormone biosynthesis - Syngnathus scovelli (Gulf pipefish).
KEGG pathway sscv00981
Class: Metabolism > Metabolism of terpenoids and polyketides
